Parathyroid hormone synthesis, secretion and action - Budorcas taxicolor (takin)
KEGG pathway btax04928
Organism: Budorcas taxicolor (takin) (Eukaryotes > Animals > Mammals > Artiodactyla)
The steps and any description are KEGG's general ones. This genome's genes are matched to them by orthology.
Class: Organismal Systems > Endocrine system

Parathyroid hormone (PTH) is a key regulator of calcium and phosphorus homeostasis. The principal regulators of PTH secretion are extracellular ionized calcium (Ca2+) and 1,25-dihydroxyvitamin D (1,25(OH)2D3). Under conditions of dietary Ca restriction, a decrement in serum Ca concentration induces release of PTH from the parathyroid gland. PTH acts on bone and kidney to stimulate bone turnover, increase the circulating levels of 1,25(OH)2D3 and calcium and inhibit the reabsorption of phosphate from the glomerular filtrate. This hormone exerts its actions via binding to the PTH/PTH-related peptide receptor (PTH1R). PTH1R primarily activates two sub-types of heterotrimeric Gproteins: Gs and Gq , which in turn regulate the activity of adenylyl cyclases and phospholipase C (PLC) that control the flow of cAMP/PKA and IP/PKC signaling cascades, respectively.

## Interactions and regulation (reference wiring, genes placed by orthology)
  Key: -> activation, -| inhibition, => induced expression, =| repressed expression, --- binding, -+- dissociation, ..> indirect effect, -/- lost interaction, ... state change.
  Calcium cation -> CASR
  CASR -> GNAI3/GNAI1/GNAI2; GNAQ/GNA11
  GNAI3/GNAI1/GNAI2 -| ADCY1 group (ADCY1, ADCY2, ADCY3, ADCY4, ADCY5, ADCY6, ADCY7, ADCY8, ADCY9)
  ADCY1 group -> 3',5'-Cyclic AMP
  GNAQ/GNA11 -> PLCB2 group (PLCB2, PLCB1, PLCB4, PLCB3)
  PLCB2 group -> D-myo-Inositol 1,4,5-trisphosphate
  D-myo-Inositol 1,4,5-trisphosphate -> ITPR1/ITPR2/ITPR3
  GCM1/GCM2 => PTH
  MAFB => PTH
  GATA3 => PTH
  SP1 => PTH
  FGF23 -> FGFR1
  FGFR1 --- KL
  Calcitriol -> VDR
  VDR =| PTH
  MAPK3/MAPK1 -> EGR1
  EGR1 =| PTH
  the complex of FGFR1 + KL -> MAPK3/MAPK1 (indirect effect)
  MAPK3/MAPK1 -> SGK1 (phosphorylation)
  MAPK3/MAPK1 -| 128048747 [CYP27B1] (indirect effect)
  MAPK3/MAPK1 -> 128058745 [CYP24A1] (indirect effect)
  SGK1 -> WNK1 group (WNK1, WNK2, WNK4, WNK3); NHERF1 (phosphorylation)
  WNK1 group -> 128046692 [TRPV5]; OXSR1/STK39 (phosphorylation)
  OXSR1/STK39 -> SLC12A3 (phosphorylation)
  Calcium cation -> PRKCA/PRKCB/PRKCG
  PRKCA/PRKCB/PRKCG -> 128046692 [TRPV5]; NHERF1 (phosphorylation)
  SLC34A2/SLC34A1/SLC34A3 --- NHERF1
  PTH -> PTH1R
  PTH1R -> ARRB1/ARRB2; GNAQ/GNA11; GNAS/128058829 [GNAS]; GNA12/GNA13; GNAI3/GNAI1/GNAI2
  PLCB2 group -> Diacylglycerol
  Diacylglycerol -> PRKCA/PRKCB/PRKCG
  GNA12/GNA13 -> ARHGEF1/ARHGEF11/AKAP13
  ARHGEF1/ARHGEF11/AKAP13 -> RHOA
  RHOA -> PLD1/PLD2
  GNAS/128058829 [GNAS] -> ADCY1 group
  3',5'-Cyclic AMP -> PRKACB/PRKACA
  PRKACB/PRKACA -> 128048747 [CYP27B1] (indirect effect)
  PRKACB/PRKACA -| 128058745 [CYP24A1]; MEF2A/MEF2C/MEF2D (indirect effect)
  PRKACB/PRKACA -> 128046692 [TRPV5]; NHERF1; CREB1 group (CREB1, ATF2, CREB3L4, CREB3L2, CREB3L3, CREB3, CREB3L1, ATF4, CREB5, ATF6B, 128071103 [CREB1], 128048350 [ATF4]); RUNX2 (phosphorylation)
  PRKACB/PRKACA => NR4A2 (indirect effect)
  NR4A2 => FGF23
  MEF2A/MEF2C/MEF2D => SOST
  RUNX2 => MMP13
  CREB1 group => TNFSF11; BCL2; CDKN1A; FOS
  ARRB1/ARRB2 -> ARAF/BRAF/RAF1
  ARAF/BRAF/RAF1 -> MAP2K1 (phosphorylation)
  MAP2K1 -> MAPK3/MAPK1 (phosphorylation)
  GNAI3/GNAI1/GNAI2 -> MMP14 group (MMP14, MMP15, MMP16, MMP17, MMP24, MMP25)
  MMP14 group -> HBEGF
  HBEGF -> EGFR
  EGFR -> MAPK3/MAPK1 (indirect effect)
  PTHLH -> PTH1R
  JUND => BGLAP; LRP6/LRP5
  FOS --- RUNX2

## Genes
  PLD1 (128046524): phospholipase D1 [K01115; EC 3.1.4.4]
  PLD2 (128064731): phospholipase D2 isoform X1 [K01115; EC 3.1.4.4]
  BCL2 (128067358): apoptosis regulator Bcl-2 isoform X1 [K02161]
  PRKCA (128065393): protein kinase C alpha type isoform X1 [K02677; EC 2.7.11.13]
  LRP6 (128048011): low-density lipoprotein receptor-related protein 6 [K03068]
  LRP5 (128069156): low-density lipoprotein receptor-related protein 5 [K03068]
  PRKACB (128044465): cAMP-dependent protein kinase catalytic subunit beta [K04345; EC 2.7.11.11]
  PRKACA (128050339): cAMP-dependent protein kinase catalytic subunit alpha [K04345; EC 2.7.11.11]
  GNA12 (128064366): guanine nucleotide-binding protein subunit alpha-12 [K04346]
  EGFR (128051614): epidermal growth factor receptor isoform X1 [K04361; EC 2.7.10.1]
  FGFR1 (128068375): fibroblast growth factor receptor 1 isoform X1 [K04362; EC 2.7.10.1]
  BRAF (128046969): serine/threonine-protein kinase B-raf isoform X1 [K04365; EC 2.7.11.1]
  RAF1 (128043403): RAF proto-oncogene serine/threonine-protein kinase isoform X1 [K04366; EC 2.7.11.1]
  MAP2K1 (128054045): dual specificity mitogen-activated protein kinase kinase 1 [K04368; EC 2.7.12.2]
  MAPK3 (128043958): mitogen-activated protein kinase 3 [K04371; EC 2.7.11.24]
  MAPK1 (128062160): mitogen-activated protein kinase 1 [K04371; EC 2.7.11.24]
  ATF4 (128047885): cyclic AMP-dependent transcription factor ATF-4 [K04374]
  128048350: cyclic AMP-dependent transcription factor ATF-4 [K04374]
  FOS (128053951): protein c-Fos [K04379]
  ARRB1 (128059802): beta-arrestin-1 isoform X1 [K04439]
  ARRB2 (128064406): beta-arrestin-2 [K04439]
  JUND (128051098): transcription factor JunD [K04449]
  ATF2 (128065610): cyclic AMP-dependent transcription factor ATF-2 isoform X1 [K04450]
  MEF2C (128051474): myocyte-specific enhancer factor 2C isoform X1 [K04454]
  RHOA (128044567): transforming protein RhoA [K04513]
  PTH1R (128048023): parathyroid hormone receptor 1 [K04585]
  CASR (128055592): calcium-sensing receptor [K04612]
  GNAI3 (128044413): guanine nucleotide-binding protein G(i) subunit alpha-3 [K04630]
  GNAI1 (128046449): guanine nucleotide-binding protein G(i) subunit alpha-1 [K04630]
  GNAI2 (128057155): guanine nucleotide-binding protein G(i) subunit alpha-2 [K04630]
  GNAS (128058250): guanine nucleotide-binding protein G(s) subunit alpha isoforms XLas [K04632]
  128058829: guanine nucleotide-binding protein G(s) subunit alpha [K04632]
  GNAQ (128052307): guanine nucleotide-binding protein G(q) subunit alpha [K04634]
  GNA11 (128050674): guanine nucleotide-binding protein subunit alpha-11 [K04635]
  GNA13 (128064617): guanine nucleotide-binding protein subunit alpha-13 [K04639]
  SP1 (128047386): transcription factor Sp1 isoform X1 [K04684]
  ITPR1 (128046429): inositol 1,4,5-trisphosphate receptor type 1 [K04958]
  ITPR2 (128048527): inositol 1,4,5-trisphosphate receptor type 2 [K04959]
  ITPR3 (128056281): inositol 1,4,5-trisphosphate receptor type 3 [K04960]
  128046692: transient receptor potential cation channel subfamily V member 5 [K04974]
  PTH (128060983): parathyroid hormone [K05261]
  TNFSF11 (128057835): tumor necrosis factor ligand superfamily member 11 [K05473]
  PLCB2 (128054050): 1-phosphatidylinositol 4,5-bisphosphate phosphodiesterase beta-2 [K05858; EC 3.1.4.11]
  PLCB1 (128058011): 1-phosphatidylinositol 4,5-bisphosphate phosphodiesterase beta-1 [K05858; EC 3.1.4.11]
  PLCB4 (128058303): 1-phosphatidylinositol 4,5-bisphosphate phosphodiesterase beta-4 [K05858; EC 3.1.4.11]
  PLCB3 (128068545): 1-phosphatidylinositol 4,5-bisphosphate phosphodiesterase beta-3 [K05858; EC 3.1.4.11]
  CREB1 (128061475): cyclic AMP-responsive element-binding protein 1 isoform X1 [K05870]
  128071103: cyclic AMP-responsive element-binding protein 1 [K05870]
  CDKN1A (128056953): cyclin-dependent kinase inhibitor 1 [K06625]
  128058745: 1,25-dihydroxyvitamin D(3) 24-hydroxylase, mitochondrial [K07436; EC 1.14.15.16]
  128048747: 25-hydroxyvitamin D-1 alpha hydroxylase, mitochondrial [K07438; EC 1.14.15.18]
  MMP14 (128053747): matrix metalloproteinase-14 [K07763; EC 3.4.24.80]
  MMP13 (128060461): collagenase 3 [K07994; EC 3.4.24.-]
  MMP15 (128063210): matrix metalloproteinase-15 [K07995; EC 3.4.24.-]
  MMP16 (128059330): matrix metalloproteinase-16 [K07996; EC 3.4.24.-]
  MMP17 (128062384): matrix metalloproteinase-17 [K07997; EC 3.4.24.-]
  MMP24 (128058085): matrix metalloproteinase-24 [K08002; EC 3.4.24.-]
  MMP25 (128043246): matrix metalloproteinase-25 [K08003; EC 3.4.24.-]
  ADCY1 (128046764): adenylate cyclase type 1 [K08041; EC 4.6.1.1]
  ADCY2 (128066123): adenylate cyclase type 2 [K08042; EC 4.6.1.1]
  ADCY3 (128056879): adenylate cyclase type 3 [K08043; EC 4.6.1.1]
  ADCY4 (128053854): adenylate cyclase type 4 isoform X1 [K08044; EC 4.6.1.1]
  ADCY5 (128067499): adenylate cyclase type 5 [K08045; EC 4.6.1.1]
  ADCY6 (128047362): adenylate cyclase type 6 isoform X1 [K08046; EC 4.6.1.1]
  ADCY7 (128063240): adenylate cyclase type 7 [K08047; EC 4.6.1.1]
  ADCY8 (128059256): adenylate cyclase type 8 [K08048; EC 4.6.1.1]
  ADCY9 (128043555): adenylate cyclase type 9 [K08049; EC 4.6.1.1]
  HBEGF (128050714): proheparin-binding EGF-like growth factor [K08523]
  RXRA (128056978): retinoic acid receptor RXR-alpha isoform X1 [K08524]
  RXRB (128055533): retinoic acid receptor RXR-beta isoform X1 [K08525]
  RXRG (128044655): retinoic acid receptor RXR-gamma isoform X1 [K08526]
  VDR (128048516): vitamin D3 receptor [K08539]
  NR4A2 (128064829): nuclear receptor subfamily 4 group A member 2 [K08558]
  OXSR1 (128049018): serine\/threonine-protein kinase OSR1 isoform X1 [K08835; EC 2.7.11.1]
  STK39 (128070190): STE20\/SPS1-related proline-alanine-rich protein kinase [K08835; EC 2.7.11.1]
  ARAF (128070468): serine/threonine-protein kinase A-Raf isoform X1 [K08845; EC 2.7.11.1]
  WNK1 (128047599): serine\/threonine-protein kinase WNK1 isoform X1 [K08867; EC 2.7.11.1]
  WNK2 (128052689): serine\/threonine-protein kinase WNK2 [K08867; EC 2.7.11.1]
  WNK4 (128065263): serine\/threonine-protein kinase WNK4 [K08867; EC 2.7.11.1]
  WNK3 (128070312): serine\/threonine-protein kinase WNK3 [K08867; EC 2.7.11.1]
  MAFB (128058421): transcription factor MAFB [K09036]
  CREB5 (128046584): cyclic AMP-responsive element-binding protein 5 isoform X1 [K09047]
  CREB3L4 (128044759): cyclic AMP-responsive element-binding protein 3-like protein 4 [K09048]
  CREB3L2 (128046532): cyclic AMP-responsive element-binding protein 3-like protein 2 [K09048]
  CREB3L3 (128051508): cyclic AMP-responsive element-binding protein 3-like protein 3 [K09048]
  CREB3 (128052214): cyclic AMP-responsive element-binding protein 3 isoform X1 [K09048]
  CREB3L1 (128060385): cyclic AMP-responsive element-binding protein 3-like protein 1 [K09048]
  ATF6B (128056429): cyclic AMP-dependent transcription factor ATF-6 beta isoform X1 [K09049]
  EGR1 (128050654): early growth response protein 1 [K09203]
  MEF2A (128066362): myocyte-specific enhancer factor 2A isoform X1 [K09260]
  MEF2D (128044558): myocyte-specific enhancer factor 2D isoform X1 [K09262]
  RUNX2 (128055309): runt-related transcription factor 2 [K09278]
  ARHGEF1 (128063153): rho guanine nucleotide exchange factor 1 isoform X1 [K12330]
  ARHGEF11 (128045815): rho guanine nucleotide exchange factor 11 isoform X1 [K12331]
  PDE4B (128045772): cAMP-specific 3',5'-cyclic phosphodiesterase 4B [K13293; EC 3.1.4.53]
  PDE4C (128050356): cAMP-specific 3',5'-cyclic phosphodiesterase 4C isoform X1 [K13293; EC 3.1.4.53]
  PDE4A (128051575): cAMP-specific 3',5'-cyclic phosphodiesterase 4A isoform X1 [K13293; EC 3.1.4.53]
  PDE4D (128066163): cAMP-specific 3',5'-cyclic phosphodiesterase 4D isoform X1 [K13293; EC 3.1.4.53]
  SGK1 (128053038): serine/threonine-protein kinase Sgk1 isoform X1 [K13302; EC 2.7.11.1]
  NHERF1 (128064937): sodium/hydrogen exchange regulatory cofactor NHE-RF1 [K13365]
  SLC12A3 (128062960): solute carrier family 12 (sodium/chloride transporter), member 3 [K14426]
  SLC34A2 (128049812): solute carrier family 34 (sodium-dependent phosphate cotransporter) [K14683]
  SLC34A1 (128051396): solute carrier family 34 (sodium-dependent phosphate cotransporter) [K14683]
  SLC34A3 (128056257): solute carrier family 34 (sodium-dependent phosphate cotransporter) [K14683]
  KL (128057844): klotho [K14756; EC 3.2.1.31]
  AKAP13 (128066952): A-kinase anchor protein 13 [K16529]
  SOST (128065449): sclerostin [K16834]
  GATA3 (128058560): GATA-binding protein 3 [K17895]
  PRKCB (128066420): protein kinase C beta type [K19662; EC 2.7.11.13]
  PRKCG (128063096): protein kinase C gamma type [K19663; EC 2.7.11.13]
  GCM1 (128056761): chorion-specific transcription factor GCM [K21598]
  GCM2 (128056951): chorion-specific transcription factor GCM [K21598]
  FGF23 (128048959): fibroblast growth factor 23 [K22428]
  PTHLH (128047855): parathyroid hormone-related hormone [K22608]
  BGLAP (128044995): osteocalcin [K22609]
